Pathway: O-Antigen nucleotide sugar biosynthesis - Kocuria marina subsp. indica
KEGG pathway kii00541
Organism: Kocuria marina subsp. indica (Prokaryotes > Bacteria > Actinomycetota > Kocuria)
Derived from the reference map by orthology, which does not show that the pathway is active here.
Only part of this genome's gene assignments is listed here.
Class: Metabolism > Glycan biosynthesis and metabolism

[GDP-L-Fuc biosynthesis, GDP-Man => GDP-L-Fuc (module M01016, complete in this genome)]
1. GDP-mannose => GDP-4-dehydro-6-deoxy-D-mannose. GDP-mannose <=> GDP-4-dehydro-6-deoxy-D-mannose + H2O (R00888, EC 4.2.1.47). Catalysed by GDPmannose 4,6-dehydratase: gmd (KocCE7_11115).
2. GDP-4-dehydro-6-deoxy-D-mannose => GDP-L-fucose. GDP-L-fucose + NADP+ <=> GDP-4-dehydro-6-deoxy-D-mannose + NADPH + H+ (R05692, EC 1.1.1.271). Catalysed by GDP-L-fucose synthase: KocCE7_11120.

[UDP-ManNAcA biosynthesis, UDP-GlcNAc => UDP-ManNAcA (module M01014, complete in this genome)]
1. UDP-N-acetyl-alpha-D-glucosamine <=> UDP-N-acetyl-D-mannosamine (R00420, EC 5.1.3.14). Catalysed by UDP-N-acetylglucosamine 2-epimerase (non-hydrolysing): KocCE7_06520.
2. UDP-N-acetyl-D-mannosamine => UDP-N-acetyl-D-mannosaminouronate. UDP-N-acetyl-D-mannosamine + 2 NAD+ + H2O <=> UDP-N-acetyl-D-mannosaminouronate + 2 NADH + 2 H+ (R03317, EC 1.1.1.336). Catalysed by UDP-N-acetyl-D-mannosaminuronic acid dehydrogenase: KocCE7_06455.

[Further reactions]
  UDP-glucose => UDP-glucuronate. UDP-glucose + H2O + 2 NAD+ <=> UDP-glucuronate + 2 NADH + 2 H+ (R00286, EC 1.1.1.22). Catalysed by UDPglucose 6-dehydrogenase: KocCE7_06515.
  D-Mannose 1-phosphate <=> GDP-mannose. GTP + D-Mannose 1-phosphate <=> Diphosphate + GDP-mannose (R00885, EC 2.7.7.13). Catalysed by mannose-1-phosphate guanylyltransferase: KocCE7_09585.
  D-Glucose 1-phosphate <=> UDP-glucose. UTP + D-Glucose 1-phosphate <=> Diphosphate + UDP-glucose (R00289, EC 2.7.7.9). Catalysed by UTP--glucose-1-phosphate uridylyltransferase: galU (KocCE7_03520).
  N-Acetyl-alpha-D-glucosamine 1-phosphate => UDP-N-acetyl-alpha-D-glucosamine. UTP + N-Acetyl-alpha-D-glucosamine 1-phosphate <=> Diphosphate + UDP-N-acetyl-alpha-D-glucosamine (R00416, EC 2.7.7.23). Catalysed by bifunctional UDP-N-acetylglucosamine pyrophosphorylase / glucosamine-1-phosphate N-acetyltransferase: glmU (KocCE7_09225).

[Modules complete in this genome]
  GDP-L-Fuc biosynthesis, GDP-Man => GDP-L-Fuc (M01016)
  UDP-ManNAcA biosynthesis, UDP-GlcNAc => UDP-ManNAcA (M01014)
